A KEGG organism pathway
Organism: Rickettsia bellii RML369-C (Prokaryotes > Bacteria > Alphaproteobacteria > Rickettsia)
Derived from the reference map by orthology, which does not show that the pathway is active here.

Interactions and regulation (reference wiring, genes placed by orthology):
- Key: -> activation, -| inhibition, => induced expression, =| repressed expression, --- binding, -+- dissociation, ..> indirect effect, -/- lost interaction, ... state change.
- lpxA -> KDO2-lipid A

Genes:
- htrA (RBE_1170): Periplasmic serine protease [K04771; EC 3.4.21.107]
- tolC (RBE_0234): Type I secretion outer membrane protein TolC [K12340]
- lpxA (RBE_1187): Acyl-[acyl carrier protein]--UDP-N-acetylglucosamine O-acyltransferase [K00677; EC 2.3.1.129]

Name of this pathway: Cationic antimicrobial peptide (CAMP) resistance - Rickettsia bellii RML369-C
KEGG pathway rbe01503
Class: Human Diseases > Drug resistance: antimicrobial
